293424.9 (emmamglass/bacterialvaginosis_interactions): Propanoate metabolism
Organism: uncultured Gardnerella sp.
4 reactions and 4 genes.
The model file names no subsystems; reactions are grouped by the subsystem or pathway that their identifiers have in BiGG, VMH, KEGG or MetaCyc, so a group may be only a fragment of its pathway.
The model names genes by KEGG entries, such as gva:HMPREF0424_0623. These are probably homologs, not this organism's own genes.

- Propionate + ATP <-> Propionyl phosphate + ADP in the cytosol. ATP:propanoate phosphotransferase (EC 2.7.2.1, 2.7.2.15), encoded by gva:HMPREF0424_0623.
- Propionyl-CoA + Phosphate <-> CoA + Propionyl phosphate in the cytosol. PTAALT-RXN (EC 2.3.1.-, 2.3.1.222, 2.3.1.8), encoded by gva:HMPREF0424_0624.
- 2-Hydroxybutyrate + NAD <-> 2-Oxobutyrate + NADH + H+ in the cytosol. 2-Hydroxybutyrate:NAD+ oxidoreductase (EC 1.1.1.27), encoded by gva:HMPREF0424_0663.
- CoA + 2-Oxobutyrate <-> Formate + Propionyl-CoA in the cytosol. 2-Oxobutanoate formate lyase (EC 2.3.1.-, 2.3.1.54), encoded by gva:HMPREF0424_0886.

Genes: gva:HMPREF0424_0623, gva:HMPREF0424_0624, gva:HMPREF0424_0663, gva:HMPREF0424_0886